# Nucleotide excision repair - Caproicibacterium amylolyticum
KEGG pathway caml03420
Organism: Caproicibacterium amylolyticum (Prokaryotes > Bacteria > Clostridia > Caproicibacterium)
Derived from the reference map by orthology, which does not show that the pathway is active here.
Class: Genetic Information Processing > Replication and repair

Genes:
mfd (H6X83_00105): transcription-repair coupling factor [K03723; EC 5.6.2.4]
uvrA (H6X83_06885): excinuclease ABC subunit UvrA [K03701]
uvrB (H6X83_06890): excinuclease ABC subunit UvrB [K03702]
uvrC (H6X83_08260): excinuclease ABC subunit UvrC [K03703]
H6X83_05715: UvrD-helicase domain-containing protein [K03657; EC 5.6.2.4]
polA (H6X83_00685): DNA polymerase I [K02335; EC 2.7.7.7]
ligA (H6X83_07305): NAD-dependent DNA ligase LigA [K01972; EC 6.5.1.2]
